L-homocysteine biosynthesis in Dysgonomonas hofstadii

Class: Amino-acid biosynthesis. Proteins placed by automatic annotation (unreviewed entries).

Sub-pathway: L-homocysteine from S-adenosyl-L-homocysteine
Step 1 of 1: adenosylhomocysteinase (EC 3.13.2.1). Genes: ahcY (GGR21_003933, A0A840CPI2)
  S-adenosyl-L-homocysteine + H2O = L-homocysteine + adenosine [RHEA:21708]
